Organism: Amycolatopsis pretoriensis. Proteins placed by automatic annotation (unreviewed entries).

Member: apolipoprotein N-acyltransferase (EC 2.3.1.269). Genes: lnt (SAMN05421837_1011190, A0A1H5Q9T1)
  N-terminal S-1,2-diacyl-sn-glyceryl-L-cysteinyl-[lipoprotein] + a glycerophospholipid = N-acyl-S-1,2-diacyl-sn-glyceryl-L-cysteinyl-[lipoprotein] + a 2-acyl-sn-glycero-3-phospholipid + H(+) [RHEA:48228]

Pathway: lipoprotein biosynthesis (N-acyl transfer) (protein modification) in Amycolatopsis pretoriensis.
